Organism: Wenzhouxiangella sediminis. Proteins placed by automatic annotation (unreviewed entries).

Member: cytochrome-c oxidase (EC 7.1.1.9). Genes: ccoN (DZC52_09140, A0A3E1K841), ctaD (DZC52_06265, A0A3E1K9R5)
  4 Fe(II)-[cytochrome c] + O2 + 8 H(+)(in) = 4 Fe(III)-[cytochrome c] + 2 H2O + 4 H(+)(out) [RHEA:11436]
Other members. Genes: ccoP (DZC52_09125, A0A3E1K833)

Pathway: oxidative phosphorylation (energy metabolism) in Wenzhouxiangella sediminis.
